# Riboflavin metabolism - Sturnira hondurensis
KEGG pathway shon00740
Organism: Sturnira hondurensis (Eukaryotes > Animals > Mammals > Chiroptera)
The steps and any description are KEGG's general ones. This genome's genes are matched to them by orthology.
Class: Metabolism > Metabolism of cofactors and vitamins

Reactions:
- Riboflavin => FMN. ATP + Riboflavin <=> ADP + FMN (R00549, EC 2.7.1.26). Catalysed by riboflavin kinase: RFK (118976066).
- FMN => FAD. ATP + FMN <=> Diphosphate + FAD (R00161, EC 2.7.7.2). Catalysed by FAD synthetase: FLAD1 (118990176).
- FMN => Riboflavin. FMN + H2O <=> Riboflavin + Orthophosphate (R00548, EC 3.1.3.2). Catalysed by low molecular weight phosphotyrosine protein phosphatase: ACP1 (118988726); lysosomal acid phosphatase: ACP2 (118974482).
- Riboflavin => Reduced riboflavin. Reduced riboflavin + NADP+ <=> Riboflavin + NADPH + H+ (R05707, EC 1.5.1.30). Catalysed by biliverdin reductase / flavin reductase: BLVRB (118988083).
- FAD => FMN. FAD + H2O <=> AMP + FMN (R00160, EC 3.6.1.9). Catalysed by ectonucleotide pyrophosphatase/phosphodiesterase family member 1/3: ENPP1 (118986700), ENPP3 (118986701).
- FAD => FADH2. FAD + NADPH + H+ <=> FADH2 + NADP+ (R09520, EC 1.5.1.30). Catalysed by biliverdin reductase / flavin reductase: BLVRB.
